MapMan bin: Amino acid metabolism > biosynthesis > glutamate family > glutamate-derived amino acids > arginine > carbamoyl phosphate synthetase heterodimer > large subunit
Species: Dioscorea dumetorum
Database: MapMan bin assignment (PLAZA 5.0)
Identifier: 4.1.1.1.2.1.1
Parent bin: Amino acid metabolism > biosynthesis > glutamate family > glutamate-derived amino acids > arginine > carbamoyl phosphate synthetase heterodimer

Genes assigned to this bin (1):
- DDU613G0571
